A KEGG organism pathway
Organism: Massilia oculi (Prokaryotes > Bacteria > Betaproteobacteria > Massilia)
Derived from the reference map by orthology, which does not show that the pathway is active here.

[Genes]
* DIR46_02760: Ku protein [K10979]
* ligD (DIR46_02775): DNA ligase D [K01971; EC 6.5.1.1]

The pathway described above: Non-homologous end-joining - Massilia oculi
KEGG pathway mtim03450
Class: Genetic Information Processing > Replication and repair
